Glycolysis / Gluconeogenesis - Campylobacter coli RM1875
KEGG pathway ccf00010
Organism: Campylobacter coli RM1875 (Prokaryotes > Bacteria > Campylobacterota > Campylobacter)
Projected from a reference pathway through KEGG orthologs, so not all of it need apply to this organism.
Class: Metabolism > Carbohydrate metabolism

Glycolysis is the process of converting glucose into pyruvate and generating small amounts of ATP (energy) and NADH (reducing power). It is a central pathway that produces important precursor metabolites: six-carbon compounds of glucose-6P and fructose-6P and three-carbon compounds of glycerone-P, glyceraldehyde-3P, glycerate-3P, phosphoenolpyruvate, and pyruvate. Acetyl-CoA, another important precursor metabolite, is produced by oxidative decarboxylation of pyruvate. When the enzyme genes of this pathway are examined in completely sequenced genomes, the reaction steps of three-carbon compounds from glycerone-P to pyruvate form a conserved core module, which is found in almost all organisms and which sometimes contains operon structures in bacterial genomes. Gluconeogenesis is a synthesis pathway of glucose from noncarbohydrate precursors. It is essentially a reversal of glycolysis with minor variations of alternative paths.

## Gluconeogenesis, oxaloacetate => fructose-6P (module M00003, complete in this genome)
1. Oxaloacetate => Phosphoenolpyruvate. ATP + Oxaloacetate <=> ADP + Phosphoenolpyruvate + CO2 (R00341, EC 4.1.1.49). Catalysed by phosphoenolpyruvate carboxykinase (ATP): YSQ_04565.
2. Phosphoenolpyruvate <=> 2-Phospho-D-glycerate. 2-Phospho-D-glycerate <=> Phosphoenolpyruvate + H2O (R00658, EC 4.2.1.11). Catalysed by enolase 1/2/3: eno (YSQ_09570).
3. 2-Phospho-D-glycerate <=> 3-Phospho-D-glycerate (R01518, EC 5.4.2.12). Catalysed by 2,3-bisphosphoglycerate-independent phosphoglycerate mutase: YSQ_07690.
4. 3-Phospho-D-glycerate <=> 3-Phospho-D-glyceroyl phosphate. ATP + 3-Phospho-D-glycerate <=> ADP + 3-Phospho-D-glyceroyl phosphate (R01512, EC 2.7.2.3). Catalysed by phosphoglycerate kinase: pgk (YSQ_01860).
5. 3-Phospho-D-glyceroyl phosphate <=> D-Glyceraldehyde 3-phosphate. D-Glyceraldehyde 3-phosphate + Orthophosphate + NAD+ <=> 3-Phospho-D-glyceroyl phosphate + NADH + H+ (R01061, EC 1.2.1.12). Catalysed by glyceraldehyde 3-phosphate dehydrogenase (phosphorylating): YSQ_01855.
6. D-Glyceraldehyde 3-phosphate <=> Glycerone phosphate (R01015, EC 5.3.1.1). Catalysed by triosephosphate isomerase (TIM): YSQ_01865.
7. Glycerone phosphate + D-Glyceraldehyde 3-phosphate <=> D-Fructose 1,6-bisphosphate. D-Fructose 1,6-bisphosphate <=> Glycerone phosphate + D-Glyceraldehyde 3-phosphate (R01068, EC 4.1.2.13). Catalysed by fructose-bisphosphate aldolase, class II: YSQ_02585.
8. D-Fructose 1,6-bisphosphate => D-Fructose 6-phosphate. D-Fructose 1,6-bisphosphate + H2O <=> D-Fructose 6-phosphate + Orthophosphate (R00762, EC 3.1.3.11). Catalysed by fructose-1,6-bisphosphatase I: YSQ_05210.

## Glycolysis (Embden-Meyerhof pathway), glucose => pyruvate (module M00001, partly present)
1. alpha-D-Glucose => alpha-D-Glucose 6-phosphate. Reaction R01786 or R02189 or R09085. No gene is listed for this step.
2. alpha-D-Glucose 6-phosphate <=> D-Fructose 6-phosphate (R13199, EC 5.3.1.9). Catalysed by glucose-6-phosphate isomerase: YSQ_01225.
3. D-Fructose 6-phosphate => D-Fructose 1,6-bisphosphate. Reaction R00756 or R05805. No gene is listed for this step.
4. D-Fructose 1,6-bisphosphate <=> Glycerone phosphate + D-Glyceraldehyde 3-phosphate. Reaction R01068 (YSQ_02585), as in step 7 of module M00003.
5. Glycerone phosphate <=> D-Glyceraldehyde 3-phosphate. Reaction R01015 (YSQ_01865), as in step 6 of module M00003.
6. D-Glyceraldehyde 3-phosphate <=> 3-Phospho-D-glyceroyl phosphate. Reaction R01061 (YSQ_01855), as in step 5 of module M00003.
7. 3-Phospho-D-glyceroyl phosphate <=> 3-Phospho-D-glycerate. Reaction R01512 (pgk), as in step 4 of module M00003.
8. 3-Phospho-D-glycerate <=> 2-Phospho-D-glycerate. Reaction R01518 (YSQ_07690), as in step 3 of module M00003.
9. 2-Phospho-D-glycerate <=> Phosphoenolpyruvate. Reaction R00658 (eno), as in step 2 of module M00003.
10. Phosphoenolpyruvate => Pyruvate. ATP + Pyruvate <=> ADP + Phosphoenolpyruvate (R00200, EC 2.7.1.40). Catalysed by pyruvate kinase: YSQ_07925.

## Further reactions
- Pyruvate <=> Acetyl-CoA. 2 Reduced ferredoxin + Acetyl-CoA + CO2 + 2 H+ <=> 2 Oxidized ferredoxin + Pyruvate + CoA (R01196, EC 1.2.7.1, 1.2.7.11). Catalysed by 2-oxoglutarate/2-oxoacid ferredoxin oxidoreductase subunit alpha: YSQ_07175; 2-oxoglutarate/2-oxoacid ferredoxin oxidoreductase subunit beta: YSQ_07170; pyruvate-ferredoxin/flavodoxin oxidoreductase: YSQ_01530.
- alpha-D-Glucose 6-phosphate <=> beta-D-Glucose 6-phosphate (R02739, EC 5.3.1.9). Catalysed by glucose-6-phosphate isomerase: YSQ_01225.
- alpha-D-Glucose 6-phosphate <=> beta-D-Fructose 6-phosphate (R02740, EC 5.3.1.9). Catalysed by glucose-6-phosphate isomerase: YSQ_01225.
- Acetate => Acetyl-CoA. ATP + Acetate + CoA <=> AMP + Diphosphate + Acetyl-CoA (R00235, EC 6.2.1.1). Catalysed by acetyl-CoA synthetase: YSQ_01215.
- (S)-Lactate <=> Pyruvate. (S)-Lactate + NAD+ <=> Pyruvate + NADH + H+ (R00703, EC 1.1.1.27). Catalysed by L-lactate dehydrogenase: YSQ_03140.
- Ethanol <=> Acetaldehyde. Ethanol + NADP+ <=> Acetaldehyde + NADPH + H+ (R00746, EC 1.1.1.2). Catalysed by alcohol dehydrogenase (NADP+): YSQ_01150.
- D-Glucose 1-phosphate <=> alpha-D-Glucose 6-phosphate (R00959, EC 5.4.2.2). Catalysed by phosphomannomutase / phosphoglucomutase: YSQ_01835.

## Modules complete in this genome
- Glycolysis, core module involving three-carbon compounds (M00002)
- Gluconeogenesis, oxaloacetate => fructose-6P (M00003)
- Pyruvate oxidation, pyruvate => acetyl-CoA (M00307)
